# Phytohormone action > strigolactone

Organism: Chlamydomonas reinhardtii
Source: MapMan bin assignment (PLAZA 5.0)

Phytohormone action > strigolactone > biosynthesis (3):
CHLRE_02g073950v5, CHLRE_08g365851v5, CHLRE_02g073900v5

Identifier: 11.9
Parent bin: Phytohormone action
Child terms with annotated genes: Phytohormone action > strigolactone > biosynthesis (3)
